Organism: Rattus norvegicus (translated from human by orthology)
Evidence: text mining, prediction, high-throughput screens or automatic expansion of pathway diagrams; not curated as such by hand

Text-mined or predicted regulation:
1. Transcription factors without a cited paper, each regulates transcription of [this gene product]: E2f4, Ets1, Fos, Hnf4a, Tfap2c [PAZAR, DoRothEA confidence D]

Target: Armc1
Identifier: A0A9K3Y717